# Cell cycle organisation > cytokinesis > phragmoplast disassembly > NACK-PQR signalling pathway > MAP-kinase (NRK/MPK)

Organism: Hordeum vulgare
Source: MapMan bin assignment (PLAZA 5.0)

Genes assigned to this bin (4):
- Horvu_MOREX_7H01G400300
- Horvu_MOREX_1H01G312400
- Horvu_MOREX_4H01G314400
- Horvu_MOREX_7H01G119500

Identifier: 13.4.4.1.4
Parent bin: Cell cycle organisation > cytokinesis > phragmoplast disassembly > NACK-PQR signalling pathway
